Organism: Dethiosulfovibrio salsuginis. Proteins placed by automatic annotation (unreviewed entries).

Sub-pathway: S-adenosyl-L-methionine from L-methionine
Step 1 of 1: methionine adenosyltransferase (EC 2.5.1.6). Genes: metK (SAMN06275492_13219, A0A1X7KQB8)
  L-methionine + ATP + H2O = S-adenosyl-L-methionine + phosphate + diphosphate [RHEA:21080]

Pathway: S-adenosyl-L-methionine biosynthesis (amino-acid biosynthesis) in Dethiosulfovibrio salsuginis.
